Organism: Arthrobotrys flagrans. Proteins placed by automatic annotation (unreviewed entries).

Sub-pathway: chorismate from D-erythrose 4-phosphate and phosphoenolpyruvate
Step 1 of 7: 3-deoxy-7-phosphoheptulonate synthase (EC 2.5.1.54). Genes: DFL_004483 (A0A437A4T0)
  D-erythrose 4-phosphate + phosphoenolpyruvate + H2O = 7-phospho-2-dehydro-3-deoxy-D-arabino-heptonate + phosphate [RHEA:14717]
Step 6 of 7: 3-phosphoshikimate 1-carboxyvinyltransferase (EC 2.5.1.19); 3-dehydroquinate synthase (EC 4.2.3.4); 3-dehydroquinate dehydratase (EC 4.2.1.10); shikimate dehydrogenase (NADP(+)) (EC 1.1.1.25); shikimate kinase (EC 2.7.1.71). Genes: DFL_003531 (A0A437A259)
  3-phosphoshikimate + phosphoenolpyruvate = 5-O-(1-carboxyvinyl)-3-phosphoshikimate + phosphate [RHEA:21256]
  7-phospho-2-dehydro-3-deoxy-D-arabino-heptonate = 3-dehydroquinate + phosphate [RHEA:21968]
  3-dehydroquinate = 3-dehydroshikimate + H2O [RHEA:21096]
  shikimate + NADP(+) = 3-dehydroshikimate + NADPH + H(+) [RHEA:17737]
  shikimate + ATP = 3-phosphoshikimate + ADP + H(+) [RHEA:13121]
Step 7 of 7: chorismate synthase (EC 4.2.3.5). Genes: DFL_000294 (A0A437ADS9)
  5-O-(1-carboxyvinyl)-3-phosphoshikimate = chorismate + phosphate [RHEA:21020]

Pathway: chorismate biosynthesis (metabolic intermediate biosynthesis) in Arthrobotrys flagrans.
